Pathway: Phenylalanine metabolism - Hujiaoplasma nucleasis
KEGG pathway tbk00360
Organism: Hujiaoplasma nucleasis (Prokaryotes > Bacteria > Mycoplasmatota > Hujiaoplasma)
Derived from the reference map by orthology, which does not show that the pathway is active here.
Class: Metabolism > Amino acid metabolism

Reactions
  Phenylpyruvate <=> L-Phenylalanine. L-Phenylalanine + 2-Oxoglutarate <=> Phenylpyruvate + L-Glutamate (R00694, EC 2.6.1.1). Catalysed by aspartate aminotransferase: HF295_08080.
  2-Phenylacetamide => Phenylacetic acid. 2-Phenylacetamide + H2O <=> Phenylacetic acid + Ammonia (R02540, EC 3.5.1.4). Catalysed by amidase: HF295_03280.
